Clusters of the STRING functional association network
Organism: Anopheles epiroticus
Each line gives the genes, then the name.

A0A182PGV3 (DM5 domain-containing protein); A0A182PI36 (Uncharacterized protein); A0A182PI38 (BTB domain-containing protein); A0A182PIQ0 (Uncharacterized protein); A0A182PIS0 (Uncharacterized protein); A0A182PNF7 (J domain-containing protein); A0A182PQ97 (Reelin domain-containing protein); A0A182PYK3 (Uncharacterized protein) -> Mixed, incl. Complex 1 protein (LYR family), and TLDc domain
A0A182P350 (Uncharacterized protein); A0A182P5N2 (Uncharacterized protein); A0A182PGI8 (Uncharacterized protein); A0A182PKH5 (Archease domain-containing protein); A0A182PPK9 (RNA-splicing ligase RtcB homolog) -> tRNA-splicing ligase complex
A0A182P9X4 (MFS domain-containing protein); A0A182PBI9 (Uncharacterized protein); A0A182PC87 (MFS domain-containing protein); A0A182PGG7 (Uncharacterized protein); A0A182PPJ9 (CRAL-TRIO domain-containing protein); A0A182PQ17 (MFS domain-containing protein); A0A182PSV7 (Uncharacterized protein) -> Mixed, incl. Mitochondrial L-ornithine transmembrane transport, and Sugar/inositol transporter
A0A182P3W6 (EGF-like domain-containing protein); A0A182PFD1 (Uncharacterized protein); A0A182PHC6 (Uncharacterized protein); A0A182PK37 (Uncharacterized protein); A0A182PNB9 (Uncharacterized protein); A0A182PQL5 (Uncharacterized protein); A0A182PQL6 (Uncharacterized protein) -> Mixed, incl. Ctr copper transporter, and Response to copper ion
A0A182NZZ7 (Uncharacterized protein); A0A182P0S8 (Alkaline phosphatase); A0A182P0S9 (Alkaline phosphatase); A0A182P207 (Alkaline phosphatase); A0A182P303 (Uncharacterized protein); A0A182P4P5 (Uncharacterized protein); A0A182P8F3 (Alkaline phosphatase); A0A182P9C8 (Uncharacterized protein); A0A182PEU3 (Alkaline phosphatase); A0A182PEU4 (Uncharacterized protein); A0A182PHB1 (Protein kinase domain-containing protein); A0A182PI92 (Uncharacterized protein); A0A182PJM3 (Uncharacterized protein); A0A182PRK1 (Purple acid phosphatase); A0A182PSM3 (Alkaline phosphatase); A0A182PSN4 (Uncharacterized protein); A0A182PTN8 (Protein kinase domain-containing protein); A0A182PWD8 (Uncharacterized protein) -> Mixed, incl. Alkaline phosphatase, and Dpy-30 motif
A0A182P0S9 (Alkaline phosphatase); A0A182P207 (Alkaline phosphatase); A0A182P303 (Uncharacterized protein); A0A182P4P5 (Uncharacterized protein); A0A182P8F3 (Alkaline phosphatase); A0A182PEU3 (Alkaline phosphatase); A0A182PEU4 (Uncharacterized protein); A0A182PI92 (Uncharacterized protein); A0A182PJM3 (Uncharacterized protein); A0A182PRK1 (Purple acid phosphatase); A0A182PSM3 (Alkaline phosphatase) -> Alkaline phosphatase, and Dpy-30 motif
A0A182P207 (Alkaline phosphatase); A0A182P8F3 (Alkaline phosphatase); A0A182PJM3 (Uncharacterized protein); A0A182PRK1 (Purple acid phosphatase); A0A182PSM3 (Alkaline phosphatase) -> Alkaline phosphatase homologues, and NADP biosynthetic process
A0A182NZL3 (N-acetyltransferase domain-containing protein); A0A182P0Z5 (Uncharacterized protein); A0A182P162 (Uncharacterized protein); A0A182P163 (Uncharacterized protein); A0A182P1U2 (Uncharacterized protein); A0A182P268 (Uncharacterized protein); A0A182P269 (Uncharacterized protein); A0A182P2P1 (CHK domain-containing protein); A0A182P2S5 (Uncharacterized protein); A0A182P4U4 (Uncharacterized protein); A0A182P5I5 (Uncharacterized protein); A0A182P5I6 (Uncharacterized protein); A0A182P5L3 (Uncharacterized protein); A0A182P5L5 (Uncharacterized protein); A0A182P5L6 (Uncharacterized protein); A0A182P5L7 (Uncharacterized protein); A0A182P5M1 (HTH psq-type domain-containing protein); A0A182P6P5 (Uncharacterized protein); A0A182P7R1 (Endonuclease_NS domain-containing protein); A0A182PAB2 (Uncharacterized protein); A0A182PB62 (Uncharacterized protein); A0A182PCE3 (Uncharacterized protein); A0A182PD59 (CHK domain-containing protein); A0A182PF74 (C-type lectin domain-containing protein); A0A182PFI8 (Uncharacterized protein); A0A182PGF2 (Uncharacterized protein); A0A182PGI9 (Uncharacterized protein); A0A182PI96 (Ion_trans domain-containing protein); A0A182PID1 (C-type lectin domain-containing protein); A0A182PIK1 (Uncharacterized protein); A0A182PIQ9 (Uncharacterized protein); A0A182PIR0 (Uncharacterized protein); A0A182PIR3 (Uncharacterized protein); A0A182PIR5 (Uncharacterized protein); A0A182PIR6 (Uncharacterized protein); A0A182PIR7 (Uncharacterized protein); A0A182PIR9 (Uncharacterized protein); A0A182PIS2 (Uncharacterized protein); A0A182PIS6 (Uncharacterized protein); A0A182PIX6 (Uncharacterized protein); A0A182PJ76 (Ig-like domain-containing protein); A0A182PJB9 (Uncharacterized protein); A0A182PJH9 (Uncharacterized protein); A0A182PKN1 (Uncharacterized protein); A0A182PMT5 (Uncharacterized protein); A0A182PN87 (Uncharacterized protein); A0A182PN99 (Uncharacterized protein); A0A182PNA2 (Uncharacterized protein); A0A182PNA3 (Uncharacterized protein); A0A182PNA4 (Uncharacterized protein); A0A182PNV9 (Uncharacterized protein); A0A182PNW1 (Uncharacterized protein); A0A182PQP4 (Uncharacterized protein); A0A182PQP5 (Fibrinogen C-terminal domain-containing protein); A0A182PQP6 (Uncharacterized protein); A0A182PUS6 (Uncharacterized protein); A0A182PWF8 (Uncharacterized protein); A0A240PKY5 (CHK domain-containing protein); A0A240PM00 (CHK domain-containing protein); A0A240PM08 (CHK domain-containing protein) -> Insect cuticle protein, and CHK kinase-like
A0A182NZL3 (N-acetyltransferase domain-containing protein); A0A182P0Z5 (Uncharacterized protein); A0A182P162 (Uncharacterized protein); A0A182P163 (Uncharacterized protein); A0A182P268 (Uncharacterized protein); A0A182P269 (Uncharacterized protein); A0A182P4U4 (Uncharacterized protein); A0A182P5L3 (Uncharacterized protein); A0A182P5L5 (Uncharacterized protein); A0A182P5L6 (Uncharacterized protein); A0A182P5L7 (Uncharacterized protein); A0A182P5M1 (HTH psq-type domain-containing protein); A0A182P6P5 (Uncharacterized protein); A0A182P7R1 (Endonuclease_NS domain-containing protein); A0A182PAB2 (Uncharacterized protein); A0A182PB62 (Uncharacterized protein); A0A182PCE3 (Uncharacterized protein); A0A182PD59 (CHK domain-containing protein); A0A182PF74 (C-type lectin domain-containing protein); A0A182PFI8 (Uncharacterized protein); A0A182PGI9 (Uncharacterized protein); A0A182PI96 (Ion_trans domain-containing protein); A0A182PID1 (C-type lectin domain-containing protein); A0A182PIQ9 (Uncharacterized protein); A0A182PIR0 (Uncharacterized protein); A0A182PIR3 (Uncharacterized protein); A0A182PIR5 (Uncharacterized protein); A0A182PIR6 (Uncharacterized protein); A0A182PIR7 (Uncharacterized protein); A0A182PIR9 (Uncharacterized protein); A0A182PIS2 (Uncharacterized protein); A0A182PIS6 (Uncharacterized protein); A0A182PJ76 (Ig-like domain-containing protein); A0A182PJH9 (Uncharacterized protein); A0A182PKN1 (Uncharacterized protein); A0A182PMT5 (Uncharacterized protein); A0A182PN99 (Uncharacterized protein); A0A182PNA2 (Uncharacterized protein); A0A182PNA3 (Uncharacterized protein); A0A182PNA4 (Uncharacterized protein); A0A182PNV9 (Uncharacterized protein); A0A182PNW1 (Uncharacterized protein); A0A182PQP4 (Uncharacterized protein); A0A182PQP6 (Uncharacterized protein); A0A182PWF8 (Uncharacterized protein); A0A240PKY5 (CHK domain-containing protein); A0A240PM00 (CHK domain-containing protein) -> Insect cuticle protein, and Na+ channel auxiliary subunit TipE
A0A182P0Z5 (Uncharacterized protein); A0A182P162 (Uncharacterized protein); A0A182P163 (Uncharacterized protein); A0A182P268 (Uncharacterized protein); A0A182P269 (Uncharacterized protein); A0A182P4U4 (Uncharacterized protein); A0A182P5L5 (Uncharacterized protein); A0A182P5L6 (Uncharacterized protein); A0A182P5L7 (Uncharacterized protein); A0A182P5M1 (HTH psq-type domain-containing protein); A0A182P7R1 (Endonuclease_NS domain-containing protein); A0A182PAB2 (Uncharacterized protein); A0A182PCE3 (Uncharacterized protein); A0A182PF74 (C-type lectin domain-containing protein); A0A182PFI8 (Uncharacterized protein); A0A182PGI9 (Uncharacterized protein); A0A182PI96 (Ion_trans domain-containing protein); A0A182PID1 (C-type lectin domain-containing protein); A0A182PIQ9 (Uncharacterized protein); A0A182PIR0 (Uncharacterized protein); A0A182PIR3 (Uncharacterized protein); A0A182PIR5 (Uncharacterized protein); A0A182PIR6 (Uncharacterized protein); A0A182PIR7 (Uncharacterized protein); A0A182PIR9 (Uncharacterized protein); A0A182PIS2 (Uncharacterized protein); A0A182PIS6 (Uncharacterized protein); A0A182PJ76 (Ig-like domain-containing protein); A0A182PJH9 (Uncharacterized protein); A0A182PMT5 (Uncharacterized protein); A0A182PN99 (Uncharacterized protein); A0A182PNA2 (Uncharacterized protein); A0A182PNA3 (Uncharacterized protein); A0A182PNA4 (Uncharacterized protein); A0A182PNV9 (Uncharacterized protein); A0A182PNW1 (Uncharacterized protein); A0A182PQP4 (Uncharacterized protein); A0A182PQP6 (Uncharacterized protein); A0A182PWF8 (Uncharacterized protein) -> Insect cuticle protein, and Na+ channel auxiliary subunit TipE
A0A182P0Z5 (Uncharacterized protein); A0A182P162 (Uncharacterized protein); A0A182P268 (Uncharacterized protein); A0A182P269 (Uncharacterized protein); A0A182P4U4 (Uncharacterized protein); A0A182P5L5 (Uncharacterized protein); A0A182P5L6 (Uncharacterized protein); A0A182P5L7 (Uncharacterized protein); A0A182P5M1 (HTH psq-type domain-containing protein); A0A182P7R1 (Endonuclease_NS domain-containing protein); A0A182PAB2 (Uncharacterized protein); A0A182PF74 (C-type lectin domain-containing protein); A0A182PFI8 (Uncharacterized protein); A0A182PGI9 (Uncharacterized protein); A0A182PI96 (Ion_trans domain-containing protein); A0A182PID1 (C-type lectin domain-containing protein); A0A182PIQ9 (Uncharacterized protein); A0A182PIR3 (Uncharacterized protein); A0A182PIR5 (Uncharacterized protein); A0A182PIR6 (Uncharacterized protein); A0A182PIR7 (Uncharacterized protein); A0A182PIR9 (Uncharacterized protein); A0A182PIS2 (Uncharacterized protein); A0A182PIS6 (Uncharacterized protein); A0A182PJ76 (Ig-like domain-containing protein); A0A182PMT5 (Uncharacterized protein); A0A182PN99 (Uncharacterized protein); A0A182PNA2 (Uncharacterized protein); A0A182PNA3 (Uncharacterized protein); A0A182PNA4 (Uncharacterized protein); A0A182PNW1 (Uncharacterized protein); A0A182PQP4 (Uncharacterized protein); A0A182PQP6 (Uncharacterized protein); A0A182PWF8 (Uncharacterized protein) -> Insect cuticle protein, and Na+ channel auxiliary subunit TipE
A0A182P0Z5 (Uncharacterized protein); A0A182P162 (Uncharacterized protein); A0A182P4U4 (Uncharacterized protein); A0A182P5L5 (Uncharacterized protein); A0A182P5L6 (Uncharacterized protein); A0A182P5L7 (Uncharacterized protein); A0A182P7R1 (Endonuclease_NS domain-containing protein); A0A182PF74 (C-type lectin domain-containing protein); A0A182PFI8 (Uncharacterized protein); A0A182PGI9 (Uncharacterized protein); A0A182PI96 (Ion_trans domain-containing protein); A0A182PID1 (C-type lectin domain-containing protein); A0A182PIQ9 (Uncharacterized protein); A0A182PIR3 (Uncharacterized protein); A0A182PIR5 (Uncharacterized protein); A0A182PIR6 (Uncharacterized protein); A0A182PIS6 (Uncharacterized protein); A0A182PJ76 (Ig-like domain-containing protein); A0A182PMT5 (Uncharacterized protein); A0A182PNA3 (Uncharacterized protein); A0A182PNA4 (Uncharacterized protein); A0A182PNW1 (Uncharacterized protein); A0A182PQP4 (Uncharacterized protein); A0A182PQP6 (Uncharacterized protein); A0A182PWF8 (Uncharacterized protein) -> Insect cuticle protein, and C-type lectin, conserved site
A0A182P5L7 (Uncharacterized protein); A0A182P7R1 (Endonuclease_NS domain-containing protein); A0A182PF74 (C-type lectin domain-containing protein); A0A182PFI8 (Uncharacterized protein); A0A182PGI9 (Uncharacterized protein); A0A182PID1 (C-type lectin domain-containing protein); A0A182PIQ9 (Uncharacterized protein); A0A182PIR6 (Uncharacterized protein); A0A182PJ76 (Ig-like domain-containing protein); A0A182PNA3 (Uncharacterized protein); A0A182PNA4 (Uncharacterized protein); A0A182PNW1 (Uncharacterized protein); A0A182PWF8 (Uncharacterized protein) -> C-type lectin, conserved site, and Chitin-binding type R&R consensus
A0A182P5L7 (Uncharacterized protein); A0A182PF74 (C-type lectin domain-containing protein); A0A182PID1 (C-type lectin domain-containing protein); A0A182PIQ9 (Uncharacterized protein); A0A182PNA4 (Uncharacterized protein) -> C-type lectin, conserved site, and Insect cuticle protein
A0A182PFI8 (Uncharacterized protein); A0A182PGI9 (Uncharacterized protein); A0A182PJ76 (Ig-like domain-containing protein); A0A182PNW1 (Uncharacterized protein); A0A182PWF8 (Uncharacterized protein) -> Chitin-binding type R&R consensus
A0A182P162 (Uncharacterized protein); A0A182P5L6 (Uncharacterized protein); A0A182PIR3 (Uncharacterized protein); A0A182PMT5 (Uncharacterized protein); A0A182PQP6 (Uncharacterized protein) -> Insect cuticle protein
A0A182P268 (Uncharacterized protein); A0A182P269 (Uncharacterized protein); A0A182P5M1 (HTH psq-type domain-containing protein); A0A182PAB2 (Uncharacterized protein); A0A182PIR9 (Uncharacterized protein); A0A182PIS2 (Uncharacterized protein); A0A182PNA2 (Uncharacterized protein) -> Mixed, incl. Na+ channel auxiliary subunit TipE, and Helix-turn-helix, Psq domain
A0A182P163 (Uncharacterized protein); A0A182PCE3 (Uncharacterized protein); A0A182PIR0 (Uncharacterized protein); A0A182PJH9 (Uncharacterized protein); A0A182PNV9 (Uncharacterized protein) -> Insect cuticle protein
A0A182P1U2 (Uncharacterized protein); A0A182P2S5 (Uncharacterized protein); A0A182P5I5 (Uncharacterized protein); A0A182P5I6 (Uncharacterized protein); A0A182PIK1 (Uncharacterized protein); A0A182PQP5 (Fibrinogen C-terminal domain-containing protein); A0A182PUS6 (Uncharacterized protein) -> Juvenile hormone binding protein domains in insects., and Insect cuticle protein
A0A182P7H1 (Uncharacterized protein); A0A182PCE2 (Uncharacterized protein); A0A182PD18 (Uncharacterized protein); A0A182PDR2 (Uncharacterized protein); A0A182PFI9 (Uncharacterized protein); A0A182PFJ0 (Uncharacterized protein); A0A182PG99 (Uncharacterized protein); A0A182PGA1 (Uncharacterized protein); A0A182PIQ8 (Uncharacterized protein); A0A182PIT0 (Uncharacterized protein); A0A182PK21 (Uncharacterized protein); A0A182PNW0 (Uncharacterized protein); A0A182PW18 (Uncharacterized protein); A0A182PW90 (Uncharacterized protein); A0A182PWX8 (Uncharacterized protein) -> Structural constituent of cuticle, and Chitin-binding type R&R consensus
A0A182PCE2 (Uncharacterized protein); A0A182PD18 (Uncharacterized protein); A0A182PG99 (Uncharacterized protein); A0A182PGA1 (Uncharacterized protein); A0A182PW18 (Uncharacterized protein) -> Structural constituent of cuticle
A0A182P7H1 (Uncharacterized protein); A0A182PFI9 (Uncharacterized protein); A0A182PFJ0 (Uncharacterized protein); A0A182PIT0 (Uncharacterized protein); A0A182PK21 (Uncharacterized protein); A0A182PNW0 (Uncharacterized protein) -> Mixed, incl. Structural molecule activity conferring elasticity, and Structural constituent of eye lens
A0A182NZQ1 (Uncharacterized protein); A0A182NZQ8 (Uncharacterized protein); A0A182P161 (Uncharacterized protein); A0A182P2P3 (Uncharacterized protein); A0A182P4D2 (Ig-like domain-containing protein); A0A182P4J1 (Ig-like domain-containing protein); A0A182P524 (Ig-like domain-containing protein); A0A182P5I4 (Uncharacterized protein); A0A182P5N7 (Uncharacterized protein); A0A182P5N8 (Uncharacterized protein); A0A182P5N9 (Uncharacterized protein); A0A182P5P1 (Ig domain-containing protein); A0A182P5T7 (Uncharacterized protein); A0A182P5X8 (Uncharacterized protein); A0A182P7M9 (CUB domain-containing protein); A0A182P7Q8 (I-set domain-containing protein); A0A182P7S3 (Ig-like domain-containing protein); A0A182P7T4 (Ig-like domain-containing protein); A0A182P8K5 (Uncharacterized protein); A0A182P9T1 (Glycosyltransferase family 92 protein); A0A182PAT6 (I-set domain-containing protein); A0A182PB84 (Thioredoxin domain-containing protein); A0A182PE61 (Ig-like domain-containing protein); A0A182PE89 (Uncharacterized protein); A0A182PF34 (Uncharacterized protein); A0A182PG56 (Uncharacterized protein); A0A182PG57 (C2-set_2 domain-containing protein); A0A182PH81 (Uncharacterized protein); A0A182PIL4 (Uncharacterized protein); A0A182PIR1 (Uncharacterized protein); A0A182PIS4 (Uncharacterized protein); A0A182PIS8 (Uncharacterized protein); A0A182PIW9 (Uncharacterized protein); A0A182PIX7 (Ig-like domain-containing protein); A0A182PJ57 (Ig-like domain-containing protein); A0A182PJ74 (Ig-like domain-containing protein); A0A182PJ75 (Ig-like domain-containing protein); A0A182PJG5 (Ig-like domain-containing protein); A0A182PJK0 (Ig-like domain-containing protein); A0A182PJL6 (Ig-like domain-containing protein); A0A182PK02 (Ig-like domain-containing protein); A0A182PKY2 (Uncharacterized protein); A0A182PL51 (Ig-like domain-containing protein); A0A182PL52 (Uncharacterized protein); A0A182PLE0 (Uncharacterized protein); A0A182PM62 (Uncharacterized protein); A0A182PM72 (ZP domain-containing protein); A0A182PM74 (ZP domain-containing protein); A0A182PMU0 (Uncharacterized protein); A0A182PNA9 (ZP domain-containing protein); A0A182PRT4 (Ig-like domain-containing protein); A0A182PTU3 (Uncharacterized protein); A0A182PUF5 (Uncharacterized protein); A0A182PVT5 (Ig-like domain-containing protein); A0A182PW16 (Uncharacterized protein); A0A182PWD7 (Chitin-binding type-2 domain-containing protein); A0A182PWE8 (Uncharacterized protein); A0A182PWW9 (BTB domain-containing protein); A0A182PXA7 (Uncharacterized protein) -> Mixed, incl. Heterophilic cell-cell adhesion via plasma membrane cell adhesion molecules, and Zwei Ig domain protein zig-8
A0A182NZQ1 (Uncharacterized protein); A0A182NZQ8 (Uncharacterized protein); A0A182P161 (Uncharacterized protein); A0A182P4D2 (Ig-like domain-containing protein); A0A182P4J1 (Ig-like domain-containing protein); A0A182P5I4 (Uncharacterized protein); A0A182P5N7 (Uncharacterized protein); A0A182P5N8 (Uncharacterized protein); A0A182P5N9 (Uncharacterized protein); A0A182P5P1 (Ig domain-containing protein); A0A182P5T7 (Uncharacterized protein); A0A182P5X8 (Uncharacterized protein); A0A182P7M9 (CUB domain-containing protein); A0A182P7Q8 (I-set domain-containing protein); A0A182P7T4 (Ig-like domain-containing protein); A0A182P9T1 (Glycosyltransferase family 92 protein); A0A182PAT6 (I-set domain-containing protein); A0A182PB84 (Thioredoxin domain-containing protein); A0A182PE61 (Ig-like domain-containing protein); A0A182PE89 (Uncharacterized protein); A0A182PF34 (Uncharacterized protein); A0A182PG56 (Uncharacterized protein); A0A182PG57 (C2-set_2 domain-containing protein); A0A182PH81 (Uncharacterized protein); A0A182PIL4 (Uncharacterized protein); A0A182PIR1 (Uncharacterized protein); A0A182PIS4 (Uncharacterized protein); A0A182PIW9 (Uncharacterized protein); A0A182PIX7 (Ig-like domain-containing protein); A0A182PJ57 (Ig-like domain-containing protein); A0A182PJ74 (Ig-like domain-containing protein); A0A182PJ75 (Ig-like domain-containing protein); A0A182PJG5 (Ig-like domain-containing protein); A0A182PJK0 (Ig-like domain-containing protein); A0A182PJL6 (Ig-like domain-containing protein); A0A182PK02 (Ig-like domain-containing protein); A0A182PKY2 (Uncharacterized protein); A0A182PL51 (Ig-like domain-containing protein); A0A182PLE0 (Uncharacterized protein); A0A182PM72 (ZP domain-containing protein); A0A182PM74 (ZP domain-containing protein); A0A182PMU0 (Uncharacterized protein); A0A182PNA9 (ZP domain-containing protein); A0A182PRT4 (Ig-like domain-containing protein); A0A182PTU3 (Uncharacterized protein); A0A182PUF5 (Uncharacterized protein); A0A182PVT5 (Ig-like domain-containing protein); A0A182PW16 (Uncharacterized protein); A0A182PWD7 (Chitin-binding type-2 domain-containing protein); A0A182PWE8 (Uncharacterized protein) -> Mixed, incl. Heterophilic cell-cell adhesion via plasma membrane cell adhesion molecules, and Zwei Ig domain protein zig-8
A0A182NZQ1 (Uncharacterized protein); A0A182NZQ8 (Uncharacterized protein); A0A182P161 (Uncharacterized protein); A0A182P4D2 (Ig-like domain-containing protein); A0A182P4J1 (Ig-like domain-containing protein); A0A182P5I4 (Uncharacterized protein); A0A182P5N8 (Uncharacterized protein); A0A182P5N9 (Uncharacterized protein); A0A182P5P1 (Ig domain-containing protein); A0A182P5X8 (Uncharacterized protein); A0A182P7M9 (CUB domain-containing protein); A0A182P7Q8 (I-set domain-containing protein); A0A182P7T4 (Ig-like domain-containing protein); A0A182P9T1 (Glycosyltransferase family 92 protein); A0A182PB84 (Thioredoxin domain-containing protein); A0A182PE61 (Ig-like domain-containing protein); A0A182PE89 (Uncharacterized protein); A0A182PF34 (Uncharacterized protein); A0A182PG56 (Uncharacterized protein); A0A182PG57 (C2-set_2 domain-containing protein); A0A182PH81 (Uncharacterized protein); A0A182PIL4 (Uncharacterized protein); A0A182PIW9 (Uncharacterized protein); A0A182PIX7 (Ig-like domain-containing protein); A0A182PJ57 (Ig-like domain-containing protein); A0A182PJ74 (Ig-like domain-containing protein); A0A182PJ75 (Ig-like domain-containing protein); A0A182PJG5 (Ig-like domain-containing protein); A0A182PJL6 (Ig-like domain-containing protein); A0A182PK02 (Ig-like domain-containing protein); A0A182PKY2 (Uncharacterized protein); A0A182PL51 (Ig-like domain-containing protein); A0A182PLE0 (Uncharacterized protein); A0A182PM72 (ZP domain-containing protein); A0A182PM74 (ZP domain-containing protein); A0A182PMU0 (Uncharacterized protein); A0A182PNA9 (ZP domain-containing protein); A0A182PRT4 (Ig-like domain-containing protein); A0A182PTU3 (Uncharacterized protein); A0A182PUF5 (Uncharacterized protein); A0A182PVT5 (Ig-like domain-containing protein); A0A182PW16 (Uncharacterized protein); A0A182PWD7 (Chitin-binding type-2 domain-containing protein); A0A182PWE8 (Uncharacterized protein) -> Mixed, incl. Heterophilic cell-cell adhesion via plasma membrane cell adhesion molecules, and Zwei Ig domain protein zig-8
A0A182NZQ1 (Uncharacterized protein); A0A182NZQ8 (Uncharacterized protein); A0A182P4D2 (Ig-like domain-containing protein); A0A182P4J1 (Ig-like domain-containing protein); A0A182P5N8 (Uncharacterized protein); A0A182P5N9 (Uncharacterized protein); A0A182P5P1 (Ig domain-containing protein); A0A182P5X8 (Uncharacterized protein); A0A182P7M9 (CUB domain-containing protein); A0A182P7Q8 (I-set domain-containing protein); A0A182P7T4 (Ig-like domain-containing protein); A0A182P9T1 (Glycosyltransferase family 92 protein); A0A182PB84 (Thioredoxin domain-containing protein); A0A182PE61 (Ig-like domain-containing protein); A0A182PE89 (Uncharacterized protein); A0A182PF34 (Uncharacterized protein); A0A182PG56 (Uncharacterized protein); A0A182PG57 (C2-set_2 domain-containing protein); A0A182PH81 (Uncharacterized protein); A0A182PIL4 (Uncharacterized protein); A0A182PIW9 (Uncharacterized protein); A0A182PIX7 (Ig-like domain-containing protein); A0A182PJ57 (Ig-like domain-containing protein); A0A182PJL6 (Ig-like domain-containing protein); A0A182PK02 (Ig-like domain-containing protein); A0A182PL51 (Ig-like domain-containing protein); A0A182PLE0 (Uncharacterized protein); A0A182PM72 (ZP domain-containing protein); A0A182PM74 (ZP domain-containing protein); A0A182PMU0 (Uncharacterized protein); A0A182PNA9 (ZP domain-containing protein); A0A182PRT4 (Ig-like domain-containing protein); A0A182PTU3 (Uncharacterized protein); A0A182PUF5 (Uncharacterized protein); A0A182PVT5 (Ig-like domain-containing protein); A0A182PW16 (Uncharacterized protein); A0A182PWD7 (Chitin-binding type-2 domain-containing protein); A0A182PWE8 (Uncharacterized protein) -> Mixed, incl. Heterophilic cell-cell adhesion via plasma membrane cell adhesion molecules, and Zwei Ig domain protein zig-8
A0A182NZQ1 (Uncharacterized protein); A0A182NZQ8 (Uncharacterized protein); A0A182P4D2 (Ig-like domain-containing protein); A0A182P4J1 (Ig-like domain-containing protein); A0A182P5N8 (Uncharacterized protein); A0A182P5N9 (Uncharacterized protein); A0A182P5P1 (Ig domain-containing protein); A0A182P5X8 (Uncharacterized protein); A0A182P7M9 (CUB domain-containing protein); A0A182P7Q8 (I-set domain-containing protein); A0A182P7T4 (Ig-like domain-containing protein); A0A182P9T1 (Glycosyltransferase family 92 protein); A0A182PE61 (Ig-like domain-containing protein); A0A182PE89 (Uncharacterized protein); A0A182PF34 (Uncharacterized protein); A0A182PG56 (Uncharacterized protein); A0A182PG57 (C2-set_2 domain-containing protein); A0A182PIL4 (Uncharacterized protein); A0A182PIW9 (Uncharacterized protein); A0A182PIX7 (Ig-like domain-containing protein); A0A182PJ57 (Ig-like domain-containing protein); A0A182PJL6 (Ig-like domain-containing protein); A0A182PK02 (Ig-like domain-containing protein); A0A182PL51 (Ig-like domain-containing protein); A0A182PLE0 (Uncharacterized protein); A0A182PM72 (ZP domain-containing protein); A0A182PM74 (ZP domain-containing protein); A0A182PMU0 (Uncharacterized protein); A0A182PRT4 (Ig-like domain-containing protein); A0A182PTU3 (Uncharacterized protein); A0A182PVT5 (Ig-like domain-containing protein); A0A182PW16 (Uncharacterized protein); A0A182PWE8 (Uncharacterized protein) -> Mixed, incl. Heterophilic cell-cell adhesion via plasma membrane cell adhesion molecules, and Zwei Ig domain protein zig-8
